Organism: Clostridium acidisoli DSM 12555. Proteins placed by automatic annotation (unreviewed entries).

Sub-pathway: 1-deoxy-D-xylulose 5-phosphate from D-glyceraldehyde 3-phosphate and pyruvate
Step 1 of 1: 1-deoxy-D-xylulose-5-phosphate synthase (EC 2.2.1.7). Genes: dxs (SAMN02745134_00366, A0A1W1X105)
  D-glyceraldehyde 3-phosphate + pyruvate + H(+) = 1-deoxy-D-xylulose 5-phosphate + CO2 [RHEA:12605]

Pathway: 1-deoxy-D-xylulose 5-phosphate biosynthesis (metabolic intermediate biosynthesis) in Clostridium acidisoli DSM 12555.
